D-ribose degradation in Kineothrix alysoides

Class: Carbohydrate metabolism. Proteins placed by automatic annotation (unreviewed entries).

Sub-pathway: D-ribose 5-phosphate from beta-D-ribopyranose
Step 2 of 2: ribokinase (EC 2.7.1.15). Genes: rbsK (EDD76_10768, A0A4R1QYB0), rbsK (EDD76_10776, A0A4V2QBV7)
  D-ribose + ATP = D-ribose 5-phosphate + ADP + H(+) [RHEA:13697]
